Organism: Heterocephalus glaber
Source: Rat Genome Database Pathway Ontology annotations
Evidence codes: ISO sequence orthology

Genes annotated directly (2):
- Numb (NUMB endocytic adaptor protein): ISO PMID:15492044
- Psen2 (presenilin 2): ISO PMID:16474849

Pathway: altered Notch signaling pathway involving the macromolecules modifying the main players
An altered Notch signaling pathway due to mutation(s) in the enzymes, macromolecules that act upon the main players. They include proteases, elements of the proteo- and glucosaminoglycan metabolic pathways, ubiquitin ligases, other proteins that modulate availability, sensitivity, endocytosis of ligands/receptors.
Identifier: PW:0000341
Parent terms: is a altered Notch signaling pathway
